Organism: Chitiniphilus eburneus. Proteins placed by automatic annotation (unreviewed entries).

Sub-pathway: UDP from UMP (UMPK route)
Step 1 of 1: UMP kinase (EC 2.7.4.22). Genes: pyrH (FAZ21_05065, A0A4V5MRF6)
  UMP + ATP = UDP + ADP [RHEA:24400]

Sub-pathway: CTP from UDP
Step 2 of 2: CTP synthase (glutamine hydrolyzing) (EC 6.3.4.2). Genes: pyrG (FAZ21_18000, A0A4U0PCY7)
  UTP + L-glutamine + ATP + H2O = CTP + L-glutamate + ADP + phosphate + 2 H(+) [RHEA:26426]
  UTP + NH4(+) + ATP = CTP + ADP + phosphate + 2 H(+) [RHEA:16597]
  L-glutamine + H2O = L-glutamate + NH4(+) [RHEA:15889]

Pathway: CTP biosynthesis via de novo pathway (pyrimidine metabolism) in Chitiniphilus eburneus.
